Urate degradation in Actinomadura craniellae

Class: Purine metabolism. Proteins placed by automatic annotation (unreviewed entries).

Sub-pathway: (S)-allantoin from urate
Step 1 of 3: factor independent urate hydroxylase (EC 1.7.3.3). Genes: pucL (DPM19_22195, A0A365H280)
  urate + O2 + H2O = 5-hydroxyisourate + H2O2 [RHEA:21368]
